Organism: Lentinus tigrinus ALCF2SS1-6. Proteins placed by automatic annotation (unreviewed entries).

Sub-pathway: acetoacetyl-CoA from succinyl-CoA
Step 1 of 1: 3-oxoacid CoA-transferase (EC 2.8.3.5). Genes: L227DRAFT_570224 (A0A5C2SR27), L227DRAFT_539476 (A0A5C2SSD2)
  a 3-oxo acid + succinyl-CoA = a 3-oxoacyl-CoA + succinate [RHEA:24564]

Pathway: succinyl-CoA degradation (ketone metabolism) in Lentinus tigrinus ALCF2SS1-6.
